Organism: Actinomadura bangladeshensis. Proteins placed by automatic annotation (unreviewed entries).

Member: phosphoenolpyruvate carboxykinase (GTP) (EC 4.1.1.32). Genes: pckG (E1284_13970, A0A4R4P5R6)
  oxaloacetate + GTP = phosphoenolpyruvate + GDP + CO2 [RHEA:10388]
Member: fructose-bisphosphatase (EC 3.1.3.11). Genes: glpX (E1284_27930, A0A4R4NRL2)
  beta-D-fructose 1,6-bisphosphate + H2O = beta-D-fructose 6-phosphate + phosphate [RHEA:11064]
Member: pyruvate, water dikinase (EC 2.7.9.2). Genes: E1284_04755 (A0A4R4P9Q2)
  pyruvate + ATP + H2O = phosphoenolpyruvate + AMP + phosphate + 2 H(+) [RHEA:11364]
Member: glucose-6-phosphate isomerase (EC 5.3.1.9). Genes: pgi (E1284_05905, A0A4R4P8K2)
  alpha-D-glucose 6-phosphate = beta-D-fructose 6-phosphate [RHEA:11816]
Member: triose-phosphate isomerase (EC 5.3.1.1). Genes: tpiA (E1284_04565, A0A4R4PE07)
  D-glyceraldehyde 3-phosphate = dihydroxyacetone phosphate [RHEA:18585]
Member: pyruvate carboxylase (EC 6.4.1.1). Genes: E1284_29830 (A0A4R4NMX0)
  hydrogencarbonate + pyruvate + ATP = oxaloacetate + ADP + phosphate + H(+) [RHEA:20844]

Pathway: gluconeogenesis (carbohydrate biosynthesis) in Actinomadura bangladeshensis.
